Pathway: Glycerolipid metabolism - Phreatobacter aquaticus
KEGG pathway paqt00561
Organism: Phreatobacter aquaticus (Prokaryotes > Bacteria > Alphaproteobacteria > Phreatobacter)
Genes are placed on KEGG's reference pathway by orthology. The organism may not use every step.
Only part of this genome's gene assignments is listed here.
Class: Metabolism > Lipid metabolism

Reactions
  1-Acyl-sn-glycerol 3-phosphate => Phosphatidate. Phosphatidate + CoA <=> 1-Acyl-sn-glycerol 3-phosphate + Acyl-CoA (R02241, EC 2.3.1.51). Catalysed by 1-acyl-sn-glycerol-3-phosphate acyltransferase: E8L99_04660, E8L99_06360.
  1,2-Diacyl-sn-glycerol => Triacylglycerol. Triacylglycerol + CoA <=> 1,2-Diacyl-sn-glycerol + Acyl-CoA (R02251, EC 2.3.1.20). Catalysed by wax synthase / diacylglycerol O-acyltransferase: E8L99_00425.
  Glycerol => sn-Glycerol 3-phosphate. ATP + Glycerol <=> ADP + sn-Glycerol 3-phosphate (R00847, EC 2.7.1.30). Catalysed by glycerol kinase: glpK (E8L99_05720).
  Acyl phosphate + sn-Glycerol 3-phosphate => 1-Acyl-sn-glycerol 3-phosphate. Acyl phosphate + sn-Glycerol 3-phosphate <=> 1-Acyl-sn-glycerol 3-phosphate + Orthophosphate (R12241, EC 2.3.1.275). Catalysed by acyl phosphate:glycerol-3-phosphate acyltransferase: plsY (E8L99_18700).
  1,2-Diacyl-sn-glycerol => 1,2-Diacyl-3-alpha-D-glucosyl-sn-glycerol. UDP-glucose + 1,2-Diacyl-sn-glycerol <=> UDP + 1,2-Diacyl-3-alpha-D-glucosyl-sn-glycerol (R10850, EC 2.4.1.337). Catalysed by 1,2-diacylglycerol 3-alpha-glucosyltransferase/glucuronosyltransferase: E8L99_22705.
  D-Glyceraldehyde <=> D-Glycerate. D-Glyceraldehyde + NAD+ + H2O <=> D-Glycerate + NADH + H+ (R01752, EC 1.2.1.3). Catalysed by aldehyde dehydrogenase (NAD+): E8L99_14750, E8L99_22400.
  D-Glycerate => 2-Phospho-D-glycerate. D-Glycerate + ATP <=> 2-Phospho-D-glycerate + ADP (R08572, EC 2.7.1.165). Catalysed by glycerate 2-kinase: E8L99_08325.
  Acyl-[acyl-carrier protein] => Acyl phosphate. Acyl-[acyl-carrier protein] + Orthophosphate <=> Acyl phosphate + Acyl-carrier protein (R12240, EC 2.3.1.274). Catalysed by phosphate acyltransferase: plsX (E8L99_16110).
